AGORA2 Mycoplasma hominis ATCC 27545: Pentose phosphate pathway
Organism: Mycoplasma hominis ATCC 27545
11 reactions and 9 genes.
Reactions are grouped by the subsystem they have in other AGORA2 strains.

1. Phosphopentomutase (PPM), EC 5.4.2.-, 5.4.2.2, 5.4.2.7
   alpha-D-Ribose 1-phosphate <-> alpha-D-Ribose 5-phosphate  (cytoplasm)
   Genes: MLBD4_RS02430 or MLBD4_RS02430 [WP_012855691.1]

2. Phosphoribosylpyrophosphate Synthetase (PRPPS), EC 2.7.6.1
   ATP + alpha-D-Ribose 5-phosphate <-> AMP + H+ + 5-Phospho-alpha-D-ribose 1-diphosphate  (cytoplasm)
   Genes: MLBD4_RS02070 or MLBD4_RS02070 [WP_020002469.1]

3. Ribose-5-Phosphate Isomerase (RPI), EC 5.3.1.6
   alpha-D-Ribose 5-phosphate <-> D-ribulose 5-phosphate(2-)  (cytoplasm)
   Genes: 1267000.3.8_40.peg

4. Ribulose 5-Phosphate 3-Epimerase (RPE), EC 5.1.3.1
   D-ribulose 5-phosphate(2-) <-> D-xylulose 5-phosphate(2-)  (cytoplasm)
   Genes: MLBD4_RS02835 or MLBD4_RS02835 [WP_020002500.1]

5. Transketolase (TKT1), EC 2.2.1.1
   alpha-D-Ribose 5-phosphate + D-xylulose 5-phosphate(2-) <-> Glyceraldehyde 3-phosphate + Sedoheptulose 7-phosphate  (cytoplasm)
   Genes: 1267000.3.472_42.peg

6. 2-Deoxy-D-ribose-5-phosphate acetaldehyde-lyase (DRPAr), EC 4.1.2.4
   2-deoxy-D-ribose 5-phosphate(2-) <-> Acetaldehyde + Glyceraldehyde 3-phosphate  (cytoplasm)
   Genes: deoC [MLBD4_RS01955]

7. Transketolase (TKT2), EC 2.2.1.1
   D-Erythrose 4-phosphate + D-xylulose 5-phosphate(2-) <-> D-Fructose 6-phosphate + Glyceraldehyde 3-phosphate  (cytoplasm)
   Genes: 1267000.3.472_42.peg

8. ATPSedoheptulose 7-phosphate 1-phosphotransferase (PFK_3), EC 2.7.1.11
   ATP + Sedoheptulose 7-phosphate -> ADP + H+ + Sedoheptulose 1,7-bisphosphate  (cytoplasm)
   Genes: MLBD4_RS01065 or MLBD4_RS01065 [WP_012855470.1]

9. Sedoheptulose 1,7-bisphosphate D-glyceraldehyde-3-phosphate-lyase (FBA3), EC 4.1.2.13
   Sedoheptulose 1,7-bisphosphate <-> Dihydroxyacetone phosphate + D-Erythrose 4-phosphate  (cytoplasm)
   Genes: MLBD4_RS00335

10. D-Xylulose 5-phosphate D-glyceraldehyde-3-phosphate-lyase (XU5PG3PL), EC 4.1.2.22
   phosphate + D-xylulose 5-phosphate(2-) -> Acetyl phosphate + Glyceraldehyde 3-phosphate + H2O  (cytoplasm)
   Genes: MLBD4_RS01735 or MLBD4_RS01735 [WP_020002423.1]

11. 2-Deoxy-D-Ribose 1-Phosphate 1, 5-Phosphomutase Ec:5.4.2.7 (r0570)
   2-Deoxy-D-ribose 1-phosphate <-> 2-deoxy-D-ribose 5-phosphate(2-)  (cytoplasm)
   Genes: MLBD4_RS02430 or MLBD4_RS02430 [WP_012855691.1]